MapMan bin: Chromatin organisation > DNA methylation
Species: Trifolium pratense
Database: MapMan bin assignment (PLAZA 5.0)
Identifier: 12.5
Parent bin: Chromatin organisation
Child terms with annotated genes: Chromatin organisation > DNA methylation > RNA-directed DNA methylation (RdDM) pathway (59); Chromatin organisation > DNA methylation > RNA-independent DNA methylation (25); Chromatin organisation > DNA methylation > ROS1-mediated DNA demethylation (12); Chromatin organisation > DNA methylation > cytosine methylation reader activities (6)

Chromatin organisation > DNA methylation > RNA-directed DNA methylation (RdDM) pathway (59):
TPR.G24784, TPR.G5014, TPR.G32171, TPR.G22937, TPR.G29396, TPR.G5104, TPR.G6361, TPR.G6825, TPR.G37480, TPR.G15839, TPR.G565, TPR.G38828, TPR.G35516, TPR.G37887, TPR.G1139, TPR.G26273, TPR.G3709, TPR.G2360, TPR.G22223, TPR.G19332, TPR.G8343, TPR.G32251, TPR.G23932, TPR.G16744, TPR.G3571,
TPR.G5145, TPR.G1080, TPR.G27312, TPR.G24551, TPR.G35508, TPR.G7802, TPR.G37523, TPR.G34311, TPR.G8713, TPR.G3474, TPR.G1890, TPR.G30921, TPR.G34036, TPR.G4753, TPR.G34301, TPR.G7788, TPR.G17524, TPR.G12971, TPR.G28171, TPR.G2066, TPR.G2460, TPR.G13409, TPR.G24782, TPR.G33764, TPR.G33376,
TPR.G37317, TPR.G37866, TPR.G38816, TPR.G6897, TPR.G30305, TPR.G2892, TPR.G1198, TPR.G11176, TPR.G9506

Chromatin organisation > DNA methylation > RNA-independent DNA methylation (25):
TPR.G25460, TPR.G34234, TPR.G37286, TPR.G3632, TPR.G11988, TPR.G23473, TPR.G38052, TPR.G23454, TPR.G24108, TPR.G1336, TPR.G2775, TPR.G35905, TPR.G31310, TPR.G7945, TPR.G25144, TPR.G28303, TPR.G32124, TPR.G21869, TPR.G23605, TPR.G37023, TPR.G3853, TPR.G32699, TPR.G12053, TPR.G19244, TPR.G12077

Chromatin organisation > DNA methylation > ROS1-mediated DNA demethylation (12):
TPR.G10256, TPR.G11968, TPR.G2504, TPR.G26765, TPR.G30903, TPR.G32369, TPR.G32875, TPR.G34303, TPR.G34315, TPR.G34611, TPR.G34799, TPR.G5703

Chromatin organisation > DNA methylation > cytosine methylation reader activities (6):
TPR.G38670, TPR.G21362, TPR.G13311, TPR.G35387, TPR.G21354, TPR.G26494
